Selenocysteinyl-tRNA(Sec) biosynthesis in Penicillium griseofulvum

Class: Aminoacyl-tRNA biosynthesis. Proteins placed by automatic annotation (unreviewed entries).

Other members. Genes: PGRI_027120 (A0A135LIP1), PGRI_086370 (A0A135LTQ1)
